Tetrahydrofolate interconversion in Streptomyces bathyalis

Class: One-carbon metabolism. Proteins placed by automatic annotation (unreviewed entries).

Member: glycine hydroxymethyltransferase (EC 2.1.2.1). Genes: glyA (G4Z16_08640, A0A7T1T4W4)
  (6R)-5,10-methylene-5,6,7,8-tetrahydrofolate + glycine + H2O = (6S)-5,6,7,8-tetrahydrofolate + L-serine [RHEA:15481]
Member: methylenetetrahydrofolate reductase (NADH) (EC 1.5.1.54); methylenetetrahydrofolate reductase [NAD(P)H] (EC 1.5.1.20). Genes: metF (G4Z16_26130, A0A7T1TAC0)
  (6S)-5-methyl-5,6,7,8-tetrahydrofolate + NAD(+) = (6R)-5,10-methylene-5,6,7,8-tetrahydrofolate + NADH + H(+) [RHEA:19821]
Member: formate--tetrahydrofolate ligase (EC 6.3.4.3). Genes: fhs (G4Z16_31610, A0A7T1WTG5)
  (6S)-5,6,7,8-tetrahydrofolate + formate + ATP = (6R)-10-formyltetrahydrofolate + ADP + phosphate [RHEA:20221]
Member: methylenetetrahydrofolate dehydrogenase (NADP(+)) (EC 1.5.1.5); methenyltetrahydrofolate cyclohydrolase (EC 3.5.4.9). Genes: folD (G4Z16_11565, A0A7T1T5S8)
  (6R)-5,10-methylene-5,6,7,8-tetrahydrofolate + NADP(+) = (6R)-5,10-methenyltetrahydrofolate + NADPH [RHEA:22812]
  (6R)-5,10-methenyltetrahydrofolate + H2O = (6R)-10-formyltetrahydrofolate + H(+) [RHEA:23700]
